Purine nucleoside salvage in Methylococcus geothermalis

Class: Purine metabolism. Proteins placed by automatic annotation (unreviewed entries).

Member: S-methyl-5'-thioinosine phosphorylase (EC 2.4.2.44). Genes: GNH96_07215 (A0A858Q7I7)
  S-methyl-5'-thioinosine + phosphate = 5-(methylsulfanyl)-alpha-D-ribose 1-phosphate + hypoxanthine [RHEA:30643]
